Organism: Musa acuminata
Source: MapMan bin assignment (PLAZA 5.0)

Genes assigned to this bin (1):
- Ma04_g23920

MapMan bin: Amino acid metabolism > degradation > branched-chain amino acid > acyl-CoA dehydrogenase oxidation > electron transfer flavoprotein-ubiquinone oxidoreductase (ETF-QO)
Identifier: 4.2.7.8.2
Parent bin: Amino acid metabolism > degradation > branched-chain amino acid > acyl-CoA dehydrogenase oxidation
